A KEGG organism pathway
Organism: Pseudomonas piscis (Prokaryotes > Bacteria > other Gammaproteobacteria > Pseudomonas)
The steps and any description are KEGG's general ones. This genome's genes are matched to them by orthology.

Reaction sequence 1:
1) D-Erythrose 4-phosphate <=> 4-Phospho-D-erythronate. D-Erythrose 4-phosphate + NAD+ + H2O <=> 4-Phospho-D-erythronate + NADH + H+ (R01825, EC 1.2.1.72). Catalysed by D-erythrose 4-phosphate dehydrogenase: epd (QL104_29265).
2) 4-Phospho-D-erythronate <=> 2-Oxo-3-hydroxy-4-phosphobutanoate. 4-Phospho-D-erythronate + NAD+ <=> 2-Oxo-3-hydroxy-4-phosphobutanoate + NADH + H+ (R04210, EC 1.1.1.290). Catalysed by erythronate-4-phosphate dehydrogenase: pdxB (QL104_10200).
3) 2-Oxo-3-hydroxy-4-phosphobutanoate <=> O-Phospho-4-hydroxy-L-threonine. O-Phospho-4-hydroxy-L-threonine + 2-Oxoglutarate <=> 2-Oxo-3-hydroxy-4-phosphobutanoate + L-Glutamate (R05085, EC 2.6.1.52). Catalysed by phosphoserine aminotransferase: serC (QL104_22380).
4) O-Phospho-4-hydroxy-L-threonine => 2-Amino-3-oxo-4-phosphonooxybutyrate. O-Phospho-4-hydroxy-L-threonine + NAD+ <=> 2-Amino-3-oxo-4-phosphonooxybutyrate + NADH + H+ (R05681, EC 1.1.1.262). Catalysed by 4-hydroxythreonine-4-phosphate dehydrogenase: pdxA (QL104_28590).
5) 2-Amino-3-oxo-4-phosphonooxybutyrate => 3-Amino-2-oxopropyl phosphate. 2-Amino-3-oxo-4-phosphonooxybutyrate <=> 3-Amino-2-oxopropyl phosphate + CO2 (R07406, EC 1.1.1.262). Catalysed by 4-hydroxythreonine-4-phosphate dehydrogenase: pdxA.
6) 3-Amino-2-oxopropyl phosphate => Pyridoxine phosphate. 3-Amino-2-oxopropyl phosphate + 1-Deoxy-D-xylulose 5-phosphate <=> Pyridoxine phosphate + Orthophosphate + 2 H2O (R05838, EC 2.6.99.2). Catalysed by pyridoxine 5-phosphate synthase: pdxJ (QL104_05350).
7) Pyridoxine phosphate => Pyridoxal phosphate. Pyridoxine phosphate + Oxygen <=> Hydrogen peroxide + Pyridoxal phosphate (R00278, EC 1.4.3.5). Catalysed by pyridoxamine 5'-phosphate oxidase: pdxH (QL104_06640), pdxH (QL104_14375).

Further reactions:
O-Phospho-4-hydroxy-L-threonine => 4-Hydroxy-L-threonine. O-Phospho-4-hydroxy-L-threonine + H2O <=> 4-Hydroxy-L-threonine + Orthophosphate (R05086, EC 4.2.3.1). Catalysed by threonine synthase: thrC (QL104_05495).
Pyridoxal => Pyridoxal phosphate. ATP + Pyridoxal <=> ADP + Pyridoxal phosphate (R00174, EC 2.7.1.35). Catalysed by pyridoxine kinase: pdxY (QL104_31250).
Pyridoxine <=> Pyridoxal. Pyridoxine + Oxygen <=> Pyridoxal + Hydrogen peroxide (R01711, EC 1.4.3.5). Catalysed by pyridoxamine 5'-phosphate oxidase: pdxH.
Pyridoxine => Pyridoxine phosphate. ATP + Pyridoxine <=> ADP + Pyridoxine phosphate (R01909, EC 2.7.1.35). Catalysed by pyridoxine kinase: pdxY.
Pyridoxamine phosphate => Pyridoxal phosphate. Pyridoxamine phosphate + H2O + Oxygen <=> Pyridoxal phosphate + Ammonia + Hydrogen peroxide (R00277, EC 1.4.3.5). Catalysed by pyridoxamine 5'-phosphate oxidase: pdxH.
Pyridoxamine <=> Pyridoxal. Pyridoxamine + H2O + Oxygen <=> Pyridoxal + Ammonia + Hydrogen peroxide (R01710, EC 1.4.3.5). Catalysed by pyridoxamine 5'-phosphate oxidase: pdxH.
Pyridoxamine => Pyridoxamine phosphate. ATP + Pyridoxamine <=> ADP + Pyridoxamine phosphate (R02493, EC 2.7.1.35). Catalysed by pyridoxine kinase: pdxY.

Name of this pathway: Vitamin B6 metabolism - Pseudomonas piscis
KEGG pathway ppii00750
Class: Metabolism > Metabolism of cofactors and vitamins

Modules complete in this genome:
Pyridoxal phosphate biosynthesis, erythrose-4P => pyridoxal-P (M00124)
